Organism: Spirodela polyrhiza
Source: MapMan bin assignment (MapMan store resource 545)

Genes assigned to this bin (1):
- spipo11g0045600

MapMan bin: Cytoskeleton organisation > microtubular network > Kinesin microtubule-based motor protein activities > motor protein (Kinesin-1)
Identifier: 20.1.3.1
Parent bin: Cytoskeleton organisation > microtubular network > Kinesin microtubule-based motor protein activities
